One subsystem of phaeogem Schizocladia ischiensis, a genome-scale metabolic model of Schizocladia ischiensis: 5 reactions and 32 genes.

1. ATP:nucleoside-diphosphate phosphatransferase
   ATP + GDP -> ADP + GTP  (cytosol)
   Genes: (S_ischiensis_contig103_1789_1) or (S_ischiensis_contig48_13858_1) or (S_ischiensis_contig18_4821_1) or (S_ischiensis_contig18_4647_1) or (S_ischiensis_contig12_2608_1) or (S_ischiensis_contig1_611_1) or (S_ischiensis_contig42_12869_1 and S_ischiensis_contig42_12868_1) or (S_ischiensis_contig7_18047_1 and S_ischiensis_contig27_8382_1) or (S_ischiensis_contig6_16772_1) or (S_ischiensis_contig49_13897_1) or (S_ischiensis_contig23_7179_1 and S_ischiensis_contig12_2608_1) or (S_ischiensis_contig6_16773_1) or (S_ischiensis_contig72_18603_1) or (S_ischiensis_contig23_7179_1) or (S_ischiensis_contig10_1638_1) or (S_ischiensis_contig79_19194_1) or (S_ischiensis_contig25_7961_1) or (S_ischiensis_contig46_13496_1) or (S_ischiensis_contig42_12869_1 and S_ischiensis_contig42_12870_1 and S_ischiensis_contig42_12868_1) or (S_ischiensis_contig18_4642_1) or (S_ischiensis_contig9_20524_1)

2. GDP diphosphokinase
   ATP + GDP -> AMP + ppGpp + H+  (cytosol)
   Genes: (S_ischiensis_contig12_2588_1) or (S_ischiensis_contig28_8494_1) or (S_ischiensis_contig12_2698_1) or (S_ischiensis_contig1_763_1) or (S_ischiensis_contig107_1905_1) or (S_ischiensis_contig12_2587_1 and S_ischiensis_contig12_2588_1) or (S_ischiensis_contig1_763_1 and S_ischiensis_contig1_764_1) or (S_ischiensis_contig107_1906_1) or (S_ischiensis_contig2_5874_1) or (S_ischiensis_contig86_20201_1)

3. guanosine-3',5'-bis(diphosphate) 3'-diphosphatase
   ppGpp + H2O -> diphosphate + GDP  (cytosol)
   Genes: (S_ischiensis_contig1_763_1 and S_ischiensis_contig1_764_1) or (S_ischiensis_contig12_2698_1) or (S_ischiensis_contig12_2588_1) or (S_ischiensis_contig1_763_1) or (S_ischiensis_contig86_20201_1)

4. ATP:GTP 3'-pyrophosphotransferase
   ATP + GTP -> pppGpp + AMP + H+  (cytosol)
   Genes: (S_ischiensis_contig1_763_1 and S_ischiensis_contig1_764_1) or (S_ischiensis_contig28_8494_1) or (S_ischiensis_contig12_2587_1 and S_ischiensis_contig12_2588_1) or (S_ischiensis_contig12_2698_1) or (S_ischiensis_contig12_2588_1) or (S_ischiensis_contig1_763_1) or (S_ischiensis_contig107_1906_1) or (S_ischiensis_contig2_5874_1) or (S_ischiensis_contig107_1905_1) or (S_ischiensis_contig86_20201_1)

5. guanosine-3',5'-bis(diphosphate) 3'-diphosphatase
   pppGpp + H2O -> GTP + diphosphate  (cytosol)
   Genes: (S_ischiensis_contig12_2698_1) or (S_ischiensis_contig12_2588_1) or (S_ischiensis_contig1_763_1) or (S_ischiensis_contig1_763_1 and S_ischiensis_contig1_764_1) or (S_ischiensis_contig86_20201_1)

Subsystem: ppGpp biosynthesis